Organism: Triticum aestivum
Source: MapMan bin assignment (PLAZA 5.0)

Lytic vacuole receptor (28):
LOC123180817, LOC123096495, LOC123054326, LOC123043683, LOC542845, LOC123102244, LOC123046478, LOC123086458, LOC123103160, LOC123085793, LOC123116927, LOC123170387, LOC123097546, LOC123111353, LOC123148829, LOC123155446, LOC123120373, LOC123170885, LOC123128408, LOC123051550, LOC123149252, TraesCS5B03G0142800, LOC123190215, LOC123091534, LOC123119426,
LOC123043163, LOC123101207, LOC123187475

Storage vacuole receptor (8):
LOC123055402 LOC123165131 LOC123156774 LOC123187206 LOC123191216 LOC123047594 LOC123051249 LOC123147664

Regulatory factor (9):
LOC123057261 LOC123062730 LOC123063967 LOC123071548 LOC123079886 LOC123134722 LOC123141369 LOC123182145 LOC123182722

MapMan bin: Vesicle trafficking > post-Golgi trafficking > vacuolar protein sorting
Identifier: 22.3.3
Parent bin: Vesicle trafficking > post-Golgi trafficking
Child terms with annotated genes: Vesicle trafficking > post-Golgi trafficking > vacuolar protein sorting > lytic vacuole sorting receptor (VSR) (28); Vesicle trafficking > post-Golgi trafficking > vacuolar protein sorting > storage vacuole sorting receptor (RMR) (8); Vesicle trafficking > post-Golgi trafficking > vacuolar protein sorting > regulatory factor (COV1) (9)
